DNA damage response > nucleotide excision repair (NER) > global genome nucleotide excision repair (GG-NER) > UV-damaged DNA-binding protein (UV-DDB) heterodimer > component DDB2
Erigeron canadensis, MapMan bin assignment (PLAZA 5.0)

Identifier: 14.6.1.3.2
Parent bin: DNA damage response > nucleotide excision repair (NER) > global genome nucleotide excision repair (GG-NER) > UV-damaged DNA-binding protein (UV-DDB) heterodimer

Genes assigned to this bin (1):
- ECA248G0600
